Hexose metabolism in Prosthecobacter vanneervenii

Class: Carbohydrate metabolism. Proteins placed by automatic annotation (unreviewed entries).

Member: aldose 1-epimerase (EC 5.1.3.3). Genes: HNQ65_003829 (A0A7W8DLN3)
  alpha-D-glucose = beta-D-glucose [RHEA:10264]
